RNA processing > RNA modification > snRNA maturation
Zea mays, MapMan bin assignment (MapMan store resource 537)

Identifier: 16.2.3
Parent bin: RNA processing > RNA modification
Child terms with annotated genes: RNA processing > RNA modification > snRNA maturation > DSP snRNA processing complex (9)

RNA processing > RNA modification > snRNA maturation > DSP snRNA processing complex (9):
LOC100278013, LOC100279987, LOC100285156, LOC100381696, LOC103634479, LOC103647022, Zm00001d002044, Zm00001d034301, Zm00001d035127
